Isoleucine, leucine, valine biosynthesis in Mycobacterium ulcerans Agy99

Genome GCF_000013925.1 (Actinomycetota); 8 of 11 orthologous groups present.

- IlvA, Threonine deaminase (COG1171; EC 4.3.1.19): MUL_RS08315 (WP_011739681.1, 426 aa)
  L-threonine = 2-oxobutanoate + NH4(+)
- IlvB, Acetolactate synthase large subunit (COG0028; EC 2.2.1.6): MUL_RS07265 (WP_011739521.1, 558 aa), MUL_RS10345 (WP_011740019.1, 618 aa), MUL_RS12805 (WP_071498394.1, 556 aa), MUL_RS15840 (WP_011740901.1, 550 aa), MUL_RS21165 (WP_011741726.1, 515 aa), MUL_RS24835 (WP_011742307.1, 587 aa)
  2 pyruvate + H(+) = (2S)-2-acetolactate + CO2
- IlvC, Ketol-acid reductoisomerase (COG0059; EC 1.1.1.86): MUL_RS10355 (WP_011740021.1, 333 aa)
  (1) (2R)-2,3-dihydroxy-3-methylbutanoate + NADP(+) = (2S)-2-acetolactate + NADPH + H(+). (2) (2R,3R)-2,3-dihydroxy-3-methylpentanoate + NADP(+) = (S)-2-ethyl-2-hydroxy-3-oxobutanoate + NADPH + H(+)
- IlvD, Dihydroxyacid dehydratase (COG0129; EC 4.2.1.9): MUL_RS05915 (WP_011739295.1, 564 aa)
  (2R)-2,3-dihydroxy-3-methylbutanoate = 3-methyl-2-oxobutanoate + H2O
- LeuA, Isopropylmalate synthase (COG0119; EC 2.3.3.13): MUL_RS12815 (WP_011740402.1, 344 aa), MUL_RS12880 (WP_011740412.1, 298 aa), MUL_RS21280 (WP_011741745.1, 347 aa), MUL_RS22305 (WP_071498201.1, 606 aa)
  3-methyl-2-oxobutanoate + acetyl-CoA + H2O = (2S)-2-isopropylmalate + CoA + H(+)
- LeuC, 3-isopropylmalate dehydratase large subunit (COG0065; EC 4.2.1.33): MUL_RS10445 (WP_011740034.1, 473 aa)
  (2R,3S)-3-isopropylmalate = (2S)-2-isopropylmalate
- IlvE, Branched-chain amino acid aminotransferase (COG0115; EC 2.6.1.42): MUL_RS02595 (WP_011738763.1, 296 aa), MUL_RS18610 (WP_011741322.1, 368 aa)
  L-leucine + 2-oxoglutarate = 4-methyl-2-oxopentanoate + L-glutamate
- AspB, Alanine aminotransferase (COG0436; EC 2.6.1.2): MUL_RS01900 (WP_011738657.1, 398 aa), MUL_RS05625 (WP_011739257.1, 365 aa), MUL_RS21455 (WP_094987194.1, 388 aa)
  L-alanine + 2-oxoglutarate = pyruvate + L-glutamate
Not found in this genome: IlvH (COG0440), LeuD (COG0066), TyrB (COG1448)
